Organism: Cedecea lapagei. Proteins placed by automatic annotation (unreviewed entries).

Member: galactokinase (EC 2.7.1.6). Genes: galK (NCTC11466_03216, A0A447V581)
  alpha-D-galactose + ATP = alpha-D-galactose 1-phosphate + ADP + H(+) [RHEA:13553]
Member: UDP-glucose--hexose-1-phosphate uridylyltransferase (EC 2.7.7.12). Genes: galT (NCTC11466_03215, A0A447V524)
  alpha-D-galactose 1-phosphate + UDP-alpha-D-glucose = alpha-D-glucose 1-phosphate + UDP-alpha-D-galactose [RHEA:13989]
Member: UDP-glucose 4-epimerase (EC 5.1.3.2). Genes: galE (NCTC11466_03214, A0A447V519)
  UDP-alpha-D-glucose = UDP-alpha-D-galactose [RHEA:22168]

Pathway: galactose metabolism (carbohydrate metabolism) in Cedecea lapagei.
